Histidine biosynthesis in Winkia neuii UMB0125

Genome GCF_002860645.2 (Actinomycetota); 3 of 11 orthologous groups present.

- PrsA, Phosphoribosylpyrophosphate synthetase (COG0462; EC 2.7.6.1): CYJ20_RS08000 (WP_004807422.1, 329 aa)
- HisA, Phosphoribosylformimino-5-aminoimidazole carboxamide ribonucleotide (ProFAR) isomerase (COG0106; EC 5.3.1.16): CYJ20_RS05965 (WP_048707469.1, 239 aa)
- HisH, Imidazole glycerol-phosphate synthase, glutamine amidotransferase subunit (COG0118; EC 4.3.2.10): CYJ20_RS05970 (WP_070424988.1, 204 aa)
Not found in this genome: HisG (COG0040), HisI2 (COG0140), HisI1 (COG0139), HisF (COG0107), HisB2 (COG0131), HisB1/GmhB (COG0241), HIS2 (COG1387), HisD (COG0141)
